Complex: Predicted complex RAD54L-RTEL1
Organism: Homo sapiens
Complex Portal accession: CPX-21066

Components:
1. RAD54L (DNA repair and recombination protein RAD54-like, UniProt Q92698)
2. RTEL1 (Regulator of telomere elongation helicase 1, UniProt Q9NZ71)

hu.MAP: huMAP3_14037.1
Evidence: machine learning method evidence used in automatic assertion (ECO:0008004)